Organism: Desulfocurvibacter africanus sub africanus Walvis Bay, genome GCF_000212675.2 (Thermodesulfobacteriota); 10 of 16 orthologous groups of one pathway present.

- AcnA, Aconitase A (COG1048; EC 4.2.1.3): DESAF_RS01720 (WP_014258553.1, 641 aa)
  citrate = D-threo-isocitrate
- Icd, Isocitrate dehydrogenase (COG0538; EC 1.1.1.42): DESAF_RS12580 (WP_014260528.1, 384 aa)
  D-threo-isocitrate + NADP(+) = 2-oxoglutarate + CO2 + NADPH
- LeuB, Isocitrate dehydrogenase (COG0473; EC 1.1.1.42): DESAF_RS16285 (WP_014261176.1, 361 aa)
  D-threo-isocitrate + NADP(+) = 2-oxoglutarate + CO2 + NADPH
- SucD, Succinyl-CoA synthetase, alpha subunit (COG0074; EC 6.2.1.5): DESAF_RS16905 (WP_014261285.1, 721 aa)
  succinate + ATP + CoA = succinyl-CoA + ADP + phosphate
- SucC, Succinyl-CoA synthetase, beta subunit (COG0045; EC 6.2.1.5): DESAF_RS16905 (WP_014261285.1, 721 aa)
  succinate + ATP + CoA = succinyl-CoA + ADP + phosphate
- SdhA, Succinate dehydrogenase, flavoprotein subunit (COG1053; EC 1.3.5.1): DESAF_RS00495 (WP_014258337.1, 595 aa), DESAF_RS01685 (WP_014258547.1, 663 aa), DESAF_RS08410 (WP_014259787.1, 631 aa)
  a quinone + succinate = fumarate + a quinol
- SdhB/FrdB, Succinate dehydrogenase, Fe-S protein subunit (COG0479; EC 1.3.5.1): DESAF_RS08415 (WP_014259788.1, 244 aa)
  a quinone + succinate = fumarate + a quinol
- TtdA, Fumarate hydratase class I, N-terminal domain (COG1951; EC 4.2.1.2): DESAF_RS08420 (WP_014259789.1, 279 aa)
  (S)-malate = fumarate + H2O
- FumA, Fumarate hydratase class I, C-terminal domain (COG1838; EC 4.2.1.2): DESAF_RS08425 (WP_005988735.1, 185 aa)
  (S)-malate = fumarate + H2O
- Mdh, Malate dehydrogenase (COG0039; EC 1.1.1.37): DESAF_RS02955 (WP_014258786.1, 328 aa)
  (S)-malate + NAD(+) = oxaloacetate + NADH + H(+)
Not found in this genome: GltA (COG0372), AcnB (COG1049), IcdM (COG2838), SucA (COG0567), FumC (COG0114), AllD (COG2055)

Pathway or system: TCA cycle.
